Pentose phosphate pathway in Sulfuricystis multivorans J5B

Genome GCF_003966565.1 (Betaproteobacteria); 5 of 8 orthologous groups present.

- Zwf, Glucose-6-phosphate dehydrogenase (COG0364; EC 1.1.1.49): EL335_RS06580 (WP_126445268.1, 501 aa)
  D-glucose 6-phosphate + NADP(+) = 6-phospho-D-glucono-1,5-lactone + NADPH + H(+)
- Pgl, 6-phosphogluconolactonase (COG0363; EC 3.1.1.31): EL335_RS06590 (WP_126445272.1, 227 aa)
  6-phospho-D-glucono-1,5-lactone + H2O = 6-phospho-D-gluconate + H(+)
- Rpe, Ribulose-5-phosphate 3-epimerase (COG0036; EC 5.1.3.1): EL335_RS09770 (WP_126446428.1, 230 aa)
  D-ribulose 5-phosphate = D-xylulose 5-phosphate
- RpiA, Ribose 5-phosphate isomerase A (COG0120; EC 5.3.1.6): EL335_RS09990 (WP_126446515.1, 224 aa)
  aldehydo-D-ribose 5-phosphate = D-ribulose 5-phosphate
- TktA, Transketolase (COG0021; EC 2.2.1.1): EL335_RS09920 (WP_126446492.1, 671 aa)
  D-sedoheptulose 7-phosphate + D-glyceraldehyde 3-phosphate = aldehydo-D-ribose 5-phosphate + D-xylulose 5-phosphate
Not found in this genome: Gnd (COG0362), RpiB (COG0698), TalB (COG0176)
